Pathway: Xylene degradation - Sulfitobacter indolifex
KEGG pathway sinl00622
Organism: Sulfitobacter indolifex (Prokaryotes > Bacteria > Alphaproteobacteria > Sulfitobacter)
The steps and any description are KEGG's general ones. This genome's genes are matched to them by orthology.
Class: Metabolism > Xenobiotics biodegradation and metabolism

Reactions
* 4-Methylcatechol => 2-Hydroxy-5-methyl-cis,cis-muconic semialdehyde. 4-Methylcatechol + Oxygen <=> 2-Hydroxy-5-methyl-cis,cis-muconic semialdehyde (R05295, EC 1.13.11.2). Catalysed by catechol 2,3-dioxygenase: catE (DSM14862_02920).
* 2,3-Dihydroxytoluene => 2-Hydroxy-6-keto-2,4-heptadienoate. 2,3-Dihydroxytoluene + Oxygen <=> 2-Hydroxy-6-keto-2,4-heptadienoate (R04089, EC 1.13.11.2). Catalysed by catechol 2,3-dioxygenase: catE.
